Transport in Paraburkholderia fungorum (part 1 of 3)
Subsystem of Paraburkholderia_fungorum_MAG_07__testmultiplegenomes_RAST_fbamodel_SEED_model (TheMEMOLab/SalmonMicrobialGenomeAtlas_SMGA), a genome-scale metabolic model of Paraburkholderia fungorum. It holds 169 reactions and 384 genes.
The model file names no subsystems; reactions are grouped by the subsystem or pathway that their identifiers have in BiGG, VMH, KEGG or MetaCyc, so a group may be only a fragment of its pathway.

- H+ [extracellular_0] + Fumarate [extracellular_0] <=> H+ [cytosol_0] + Fumarate [cytosol_0]. Transport of dicarboxylates extracellular (EC 2.A.56.-.-), encoded by (Paraburkholderia_fungorum_MAG_07__testmultiplegenomes.RAST.CDS.7350 or Paraburkholderia_fungorum_MAG_07__testmultiplegenomes.RAST.CDS.3639 or Paraburkholderia_fungorum_MAG_07__testmultiplegenomes.RAST.CDS.5826) or (Paraburkholderia_fungorum_MAG_07__testmultiplegenomes.RAST.CDS.5176 or Paraburkholderia_fungorum_MAG_07__testmultiplegenomes.RAST.CDS.6904 or Paraburkholderia_fungorum_MAG_07__testmultiplegenomes.RAST.CDS.8665 or Paraburkholderia_fungorum_MAG_07__testmultiplegenomes.RAST.CDS.7601).
- H+ [extracellular_0] + Nitrite [extracellular_0] <=> H+ [cytosol_0] + Nitrite [cytosol_0]. nitrite transport in via proton symport reversible, encoded by Paraburkholderia_fungorum_MAG_07__testmultiplegenomes.RAST.CDS.8748 or Paraburkholderia_fungorum_MAG_07__testmultiplegenomes.RAST.CDS.302 or Paraburkholderia_fungorum_MAG_07__testmultiplegenomes.RAST.CDS.8747.
- 2 H+ [cytosol_0] + H2 [cytosol_0] + Ubiquinone-8 [cytosol_0] => 2 H+ [extracellular_0] + Ubiquinol-8 [cytosol_0]. hydrogenase (ubiquinone-8: 2 protons) (periplasm) (EC 1.18.99.1), encoded by (Paraburkholderia_fungorum_MAG_07__testmultiplegenomes.RAST.CDS.5525 or Paraburkholderia_fungorum_MAG_07__testmultiplegenomes.RAST.CDS.8645 or Paraburkholderia_fungorum_MAG_07__testmultiplegenomes.RAST.CDS.5776 or Paraburkholderia_fungorum_MAG_07__testmultiplegenomes.RAST.CDS.4090 or Paraburkholderia_fungorum_MAG_07__testmultiplegenomes.RAST.CDS.2720) and Paraburkholderia_fungorum_MAG_07__testmultiplegenomes.RAST.CDS.2269 and Paraburkholderia_fungorum_MAG_07__testmultiplegenomes.RAST.CDS.3439.
- NADH [cytosol_0] + NADP [cytosol_0] + 2 H+ [extracellular_0] => NAD [cytosol_0] + NADPH [cytosol_0] + 2 H+ [cytosol_0]. NAD(P) transhydrogenase (periplasm) (EC 1.6.1.1), encoded by Paraburkholderia_fungorum_MAG_07__testmultiplegenomes.RAST.CDS.5984 or (Paraburkholderia_fungorum_MAG_07__testmultiplegenomes.RAST.CDS.5983 or Paraburkholderia_fungorum_MAG_07__testmultiplegenomes.RAST.CDS.8478) or Paraburkholderia_fungorum_MAG_07__testmultiplegenomes.RAST.CDS.5985.
- NH3 [extracellular_0] <=> NH3 [cytosol_0]. Ammonia transport via diffusion, encoded by Paraburkholderia_fungorum_MAG_07__testmultiplegenomes.RAST.CDS.5817 or Paraburkholderia_fungorum_MAG_07__testmultiplegenomes.RAST.CDS.1698.
- H2O [cytosol_0] + ATP [cytosol_0] + Phosphate [extracellular_0] => ADP [cytosol_0] + 2 Phosphate [cytosol_0] + H+ [cytosol_0]. phosphate transporting ATPase (EC 3.6.3.27, 3.A.1.7.-, 7.3.2.1), encoded by (Paraburkholderia_fungorum_MAG_07__testmultiplegenomes.RAST.CDS.6650 or Paraburkholderia_fungorum_MAG_07__testmultiplegenomes.RAST.CDS.3268) or Paraburkholderia_fungorum_MAG_07__testmultiplegenomes.RAST.CDS.6649 or Paraburkholderia_fungorum_MAG_07__testmultiplegenomes.RAST.CDS.6647 or (Paraburkholderia_fungorum_MAG_07__testmultiplegenomes.RAST.CDS.4198 or Paraburkholderia_fungorum_MAG_07__testmultiplegenomes.RAST.CDS.3395 or Paraburkholderia_fungorum_MAG_07__testmultiplegenomes.RAST.CDS.385) or Paraburkholderia_fungorum_MAG_07__testmultiplegenomes.RAST.CDS.6648.
- Formate [cytosol_0] + 3 H+ [cytosol_0] + Ubiquinone-8 [cytosol_0] => CO2 [cytosol_0] + 2 H+ [extracellular_0] + Ubiquinol-8 [cytosol_0]. formate dehydrogenase (quinone-8: 2 protons) (EC 1.2.2.1), encoded by Paraburkholderia_fungorum_MAG_07__testmultiplegenomes.RAST.CDS.7254 and (Paraburkholderia_fungorum_MAG_07__testmultiplegenomes.RAST.CDS.7256 or Paraburkholderia_fungorum_MAG_07__testmultiplegenomes.RAST.CDS.7255) and (Paraburkholderia_fungorum_MAG_07__testmultiplegenomes.RAST.CDS.7253 or Paraburkholderia_fungorum_MAG_07__testmultiplegenomes.RAST.CDS.8254).
- NADH [cytosol_0] + 4.5 H+ [cytosol_0] + Ubiquinone-8 [cytosol_0] => NAD [cytosol_0] + 3.5 H+ [extracellular_0] + Ubiquinol-8 [cytosol_0]. NADH dehydrogenase (ubiquinone-8 & 3.5 protons) (EC 1.6.5.3), encoded by Paraburkholderia_fungorum_MAG_07__testmultiplegenomes.RAST.CDS.8165 and Paraburkholderia_fungorum_MAG_07__testmultiplegenomes.RAST.CDS.8154 and (Paraburkholderia_fungorum_MAG_07__testmultiplegenomes.RAST.CDS.2483 or Paraburkholderia_fungorum_MAG_07__testmultiplegenomes.RAST.CDS.8153) and Paraburkholderia_fungorum_MAG_07__testmultiplegenomes.RAST.CDS.8159 and Paraburkholderia_fungorum_MAG_07__testmultiplegenomes.RAST.CDS.8164 and Paraburkholderia_fungorum_MAG_07__testmultiplegenomes.RAST.CDS.8160 and Paraburkholderia_fungorum_MAG_07__testmultiplegenomes.RAST.CDS.8155 and Paraburkholderia_fungorum_MAG_07__testmultiplegenomes.RAST.CDS.8162 and Paraburkholderia_fungorum_MAG_07__testmultiplegenomes.RAST.CDS.8158 and Paraburkholderia_fungorum_MAG_07__testmultiplegenomes.RAST.CDS.8163 and Paraburkholderia_fungorum_MAG_07__testmultiplegenomes.RAST.CDS.8161 and Paraburkholderia_fungorum_MAG_07__testmultiplegenomes.RAST.CDS.8157 and Paraburkholderia_fungorum_MAG_07__testmultiplegenomes.RAST.CDS.8156 and Paraburkholderia_fungorum_MAG_07__testmultiplegenomes.RAST.CDS.8152.
- H+ [extracellular_0] + L-Lactate [extracellular_0] <=> H+ [cytosol_0] + L-Lactate [cytosol_0]. L-lactate reversible transport via proton symport, encoded by Paraburkholderia_fungorum_MAG_07__testmultiplegenomes.RAST.CDS.7289 or Paraburkholderia_fungorum_MAG_07__testmultiplegenomes.RAST.CDS.4345 or Paraburkholderia_fungorum_MAG_07__testmultiplegenomes.RAST.CDS.7898.
- Phosphate [cytosol_0] + H+ [cytosol_0] => Phosphate [extracellular_0] + H+ [extracellular_0]. Inorganic phosphate transporter (EC 2.A.20.-.-), encoded by Paraburkholderia_fungorum_MAG_07__testmultiplegenomes.RAST.CDS.5095 or Paraburkholderia_fungorum_MAG_07__testmultiplegenomes.RAST.CDS.8076.
- 2-Oxoglutarate [extracellular_0] + H+ [extracellular_0] <=> 2-Oxoglutarate [cytosol_0] + H+ [cytosol_0]. Transport of a ketoglutarate extracellular (EC 2.A.1.6.-), encoded by Paraburkholderia_fungorum_MAG_07__testmultiplegenomes.RAST.CDS.8112.
- D-Glucose [extracellular_0] + Phosphoenolpyruvate [cytosol_0] => Pyruvate [cytosol_0] + D-glucose-6-phosphate [cytosol_0]. D glucose transport via PEP Pyr PTS, encoded by (Paraburkholderia_fungorum_MAG_07__testmultiplegenomes.RAST.CDS.5780 or Paraburkholderia_fungorum_MAG_07__testmultiplegenomes.RAST.CDS.5812) or Paraburkholderia_fungorum_MAG_07__testmultiplegenomes.RAST.CDS.5814 or (Paraburkholderia_fungorum_MAG_07__testmultiplegenomes.RAST.CDS.5780 or Paraburkholderia_fungorum_MAG_07__testmultiplegenomes.RAST.CDS.5813).
- Phosphoenolpyruvate [cytosol_0] + Salicin [extracellular_0] <=> Pyruvate [cytosol_0] + Salicin-6P [cytosol_0]. salicin transport via PEP:Pyr PTS, encoded by Paraburkholderia_fungorum_MAG_07__testmultiplegenomes.RAST.CDS.5780 or Paraburkholderia_fungorum_MAG_07__testmultiplegenomes.RAST.CDS.5812.
- Phosphoenolpyruvate [cytosol_0] + GLUM [extracellular_0] <=> Pyruvate [cytosol_0] + D-Glucosamine phosphate [cytosol_0]. D-glucosamine transport via PEP:Pyr PTS, encoded by Paraburkholderia_fungorum_MAG_07__testmultiplegenomes.RAST.CDS.5812 or Paraburkholderia_fungorum_MAG_07__testmultiplegenomes.RAST.CDS.5780.
- Phosphoenolpyruvate [cytosol_0] + D-Fructose [extracellular_0] <=> Pyruvate [cytosol_0] + D-fructose-1-phosphate [cytosol_0]. D-fructose transport via PEP:Pyr PTS, encoded by Paraburkholderia_fungorum_MAG_07__testmultiplegenomes.RAST.CDS.5780 or Paraburkholderia_fungorum_MAG_07__testmultiplegenomes.RAST.CDS.5812.
- Phosphoenolpyruvate [cytosol_0] + D-Mannitol [extracellular_0] <=> Pyruvate [cytosol_0] + D-mannitol-1-phosphate [cytosol_0]. mannitol transport via PEP:Pyr PTS, encoded by Paraburkholderia_fungorum_MAG_07__testmultiplegenomes.RAST.CDS.5780 or Paraburkholderia_fungorum_MAG_07__testmultiplegenomes.RAST.CDS.5812.
- Phosphoenolpyruvate [cytosol_0] + Maltose [extracellular_0] <=> Pyruvate [cytosol_0] + maltose-6-phosphate [cytosol_0]. maltose transport via PEP:Pyr PTS, encoded by Paraburkholderia_fungorum_MAG_07__testmultiplegenomes.RAST.CDS.5812 or Paraburkholderia_fungorum_MAG_07__testmultiplegenomes.RAST.CDS.5780.
- Phosphoenolpyruvate [cytosol_0] + Sucrose [extracellular_0] <=> Pyruvate [cytosol_0] + 6-Phosphosucrose [cytosol_0]. sucrose transport via PEP:Pyr PTS, encoded by Paraburkholderia_fungorum_MAG_07__testmultiplegenomes.RAST.CDS.5780 or Paraburkholderia_fungorum_MAG_07__testmultiplegenomes.RAST.CDS.5812.
- Phosphoenolpyruvate [cytosol_0] + Dulcose [extracellular_0] <=> Pyruvate [cytosol_0] + Galactitol 1-phosphate [cytosol_0]. Galactitol transport via PEP:Pyr PTS, encoded by Paraburkholderia_fungorum_MAG_07__testmultiplegenomes.RAST.CDS.5780 or Paraburkholderia_fungorum_MAG_07__testmultiplegenomes.RAST.CDS.5812.
- Phosphoenolpyruvate [cytosol_0] + N-Acetyl-D-glucosamine [extracellular_0] <=> Pyruvate [cytosol_0] + N-Acetyl-D-glucosamine 6-phosphate [cytosol_0]. N-Acetyl-D-glucosamine transport via PEP:Pyr PTS, encoded by Paraburkholderia_fungorum_MAG_07__testmultiplegenomes.RAST.CDS.5812 or Paraburkholderia_fungorum_MAG_07__testmultiplegenomes.RAST.CDS.5780.
- Phosphoenolpyruvate [cytosol_0] + Ursin [extracellular_0] <=> Pyruvate [cytosol_0] + Arbutin-6P [cytosol_0]. arbutin transport via PEP:Pyr PTS, encoded by Paraburkholderia_fungorum_MAG_07__testmultiplegenomes.RAST.CDS.5780 or Paraburkholderia_fungorum_MAG_07__testmultiplegenomes.RAST.CDS.5812.
- Phosphoenolpyruvate [cytosol_0] + Sorbitol [extracellular_0] <=> Pyruvate [cytosol_0] + Sorbitol 6-phosphate [cytosol_0]. D-sorbitol transport via PEP:Pyr PTS (periplasm), encoded by Paraburkholderia_fungorum_MAG_07__testmultiplegenomes.RAST.CDS.5780 or Paraburkholderia_fungorum_MAG_07__testmultiplegenomes.RAST.CDS.5812.
- Phosphoenolpyruvate [cytosol_0] + D-Mannose [extracellular_0] <=> Pyruvate [cytosol_0] + D-mannose-6-phosphate [cytosol_0]. D-mannose transport via PEP:Pyr PTS, encoded by Paraburkholderia_fungorum_MAG_07__testmultiplegenomes.RAST.CDS.5780 or Paraburkholderia_fungorum_MAG_07__testmultiplegenomes.RAST.CDS.5812.
- Phosphoenolpyruvate [cytosol_0] + TRHL [extracellular_0] <=> Pyruvate [cytosol_0] + Trehalose 6-phosphate [cytosol_0]. trehalose transport via PEP:Pyr PTS, encoded by Paraburkholderia_fungorum_MAG_07__testmultiplegenomes.RAST.CDS.5780 or Paraburkholderia_fungorum_MAG_07__testmultiplegenomes.RAST.CDS.5812.
- H+ [extracellular_0] + Nitrate [extracellular_0] => H+ [cytosol_0] + Nitrate [cytosol_0]. nitrate transport in via proton symport, encoded by Paraburkholderia_fungorum_MAG_07__testmultiplegenomes.RAST.CDS.8748 or Paraburkholderia_fungorum_MAG_07__testmultiplegenomes.RAST.CDS.302 or Paraburkholderia_fungorum_MAG_07__testmultiplegenomes.RAST.CDS.8747.
- 2 H+ [cytosol_0] + Nitrate [cytosol_0] + Menaquinol 8 [cytosol_0] => H2O [cytosol_0] + 2 H+ [extracellular_0] + Nitrite [cytosol_0] + Menaquinone 8 [cytosol_0]. Nitrate reductase (Menaquinol-8) (periplasm), encoded by (Paraburkholderia_fungorum_MAG_07__testmultiplegenomes.RAST.CDS.8749 and Paraburkholderia_fungorum_MAG_07__testmultiplegenomes.RAST.CDS.8752 and Paraburkholderia_fungorum_MAG_07__testmultiplegenomes.RAST.CDS.8750 and Paraburkholderia_fungorum_MAG_07__testmultiplegenomes.RAST.CDS.8751) or Paraburkholderia_fungorum_MAG_07__testmultiplegenomes.RAST.CDS.303 or Paraburkholderia_fungorum_MAG_07__testmultiplegenomes.RAST.CDS.305.
- 2 H+ [cytosol_0] + Nitrate [cytosol_0] + Ubiquinol-8 [cytosol_0] => H2O [cytosol_0] + 2 H+ [extracellular_0] + Nitrite [cytosol_0] + Ubiquinone-8 [cytosol_0]. Nitrate reductase (Ubiquinol-8) (periplasm) (EC 1.7.99.4), encoded by (Paraburkholderia_fungorum_MAG_07__testmultiplegenomes.RAST.CDS.8752 and Paraburkholderia_fungorum_MAG_07__testmultiplegenomes.RAST.CDS.8749 and Paraburkholderia_fungorum_MAG_07__testmultiplegenomes.RAST.CDS.8750 and Paraburkholderia_fungorum_MAG_07__testmultiplegenomes.RAST.CDS.8751) or Paraburkholderia_fungorum_MAG_07__testmultiplegenomes.RAST.CDS.303.
- 3 H+ [extracellular_0] + Nitrate [cytosol_0] + Cytochrome-C-red [cytosol_0] => H2O [cytosol_0] + Nitrite [cytosol_0] + Cytochrome-C-ox [cytosol_0]. Nitrate reductase cytochrome-c type (2 protons translocated), encoded by Paraburkholderia_fungorum_MAG_07__testmultiplegenomes.RAST.CDS.8750 or Paraburkholderia_fungorum_MAG_07__testmultiplegenomes.RAST.CDS.304 or Paraburkholderia_fungorum_MAG_07__testmultiplegenomes.RAST.CDS.8751 or Paraburkholderia_fungorum_MAG_07__testmultiplegenomes.RAST.CDS.8752 or Paraburkholderia_fungorum_MAG_07__testmultiplegenomes.RAST.CDS.8749 or Paraburkholderia_fungorum_MAG_07__testmultiplegenomes.RAST.CDS.303 or Paraburkholderia_fungorum_MAG_07__testmultiplegenomes.RAST.CDS.305.
- Phosphate [extracellular_0] + 3 Na+ [extracellular_0] => Phosphate [cytosol_0] + 3 Na+ [cytosol_0]. phosphate transport inout via three Na plus symporter (EC 2.A.58.-.-), encoded by Paraburkholderia_fungorum_MAG_07__testmultiplegenomes.RAST.CDS.5835.
- O2 [extracellular_0] => O2 [cytosol_0]. O2 transport via diffusion, encoded by unknown gene.
- CO2 [extracellular_0] <=> CO2 [cytosol_0]. CO2 transporter via diffusion, encoded by unknown gene.
- Methane [extracellular_0] <=> Methane [cytosol_0]. Methane Transport, encoded by unknown gene.
- 2 H+ [cytosol_0] + Na+ [extracellular_0] <=> 2 H+ [extracellular_0] + Na+ [cytosol_0]. Proton sodium antiport, encoded by Paraburkholderia_fungorum_MAG_07__testmultiplegenomes.RAST.CDS.7401 or Paraburkholderia_fungorum_MAG_07__testmultiplegenomes.RAST.CDS.6722 or Paraburkholderia_fungorum_MAG_07__testmultiplegenomes.RAST.CDS.8071 or Paraburkholderia_fungorum_MAG_07__testmultiplegenomes.RAST.CDS.4988 or Paraburkholderia_fungorum_MAG_07__testmultiplegenomes.RAST.CDS.4348 or Paraburkholderia_fungorum_MAG_07__testmultiplegenomes.RAST.CDS.8538 or Paraburkholderia_fungorum_MAG_07__testmultiplegenomes.RAST.CDS.8538 or Paraburkholderia_fungorum_MAG_07__testmultiplegenomes.RAST.CDS.132 or Paraburkholderia_fungorum_MAG_07__testmultiplegenomes.RAST.CDS.4888 or Paraburkholderia_fungorum_MAG_07__testmultiplegenomes.RAST.CDS.6217 or (Paraburkholderia_fungorum_MAG_07__testmultiplegenomes.RAST.CDS.4971 or Paraburkholderia_fungorum_MAG_07__testmultiplegenomes.RAST.CDS.1322).
- H2 [cytosol_0] <=> H2 [extracellular_0]. hydrogen transport via diffusion (extracellular to periplasm), encoded by unknown gene.
- H2O [extracellular_0] <=> H2O [cytosol_0]. H2Ot5, encoded by Paraburkholderia_fungorum_MAG_07__testmultiplegenomes.RAST.CDS.5908 or Paraburkholderia_fungorum_MAG_07__testmultiplegenomes.RAST.CDS.2825.
- H2O [cytosol_0] + ATP [cytosol_0] + Ornithine [extracellular_0] => ADP [cytosol_0] + Phosphate [cytosol_0] + Ornithine [cytosol_0] + H+ [cytosol_0]. ornithine transport via ABC system (EC 3.6.3.21), encoded by Paraburkholderia_fungorum_MAG_07__testmultiplegenomes.RAST.CDS.8623 or (Paraburkholderia_fungorum_MAG_07__testmultiplegenomes.RAST.CDS.616 or Paraburkholderia_fungorum_MAG_07__testmultiplegenomes.RAST.CDS.8624 or Paraburkholderia_fungorum_MAG_07__testmultiplegenomes.RAST.CDS.1289) or (Paraburkholderia_fungorum_MAG_07__testmultiplegenomes.RAST.CDS.1291 or Paraburkholderia_fungorum_MAG_07__testmultiplegenomes.RAST.CDS.8626 or Paraburkholderia_fungorum_MAG_07__testmultiplegenomes.RAST.CDS.614) or (Paraburkholderia_fungorum_MAG_07__testmultiplegenomes.RAST.CDS.8625 or Paraburkholderia_fungorum_MAG_07__testmultiplegenomes.RAST.CDS.615 or Paraburkholderia_fungorum_MAG_07__testmultiplegenomes.RAST.CDS.1290).
- Urea [extracellular_0] <=> Urea [cytosol_0]. Urea transport via facilitate diffusion, encoded by Paraburkholderia_fungorum_MAG_07__testmultiplegenomes.RAST.CDS.8671.
- Succinate [extracellular_0] + H+ [extracellular_0] <=> Succinate [cytosol_0] + H+ [cytosol_0]. Transport of succinate extracellular (EC 2.A.56.-.-), encoded by (Paraburkholderia_fungorum_MAG_07__testmultiplegenomes.RAST.CDS.7350 or Paraburkholderia_fungorum_MAG_07__testmultiplegenomes.RAST.CDS.5826 or Paraburkholderia_fungorum_MAG_07__testmultiplegenomes.RAST.CDS.3639) or (Paraburkholderia_fungorum_MAG_07__testmultiplegenomes.RAST.CDS.7601 or Paraburkholderia_fungorum_MAG_07__testmultiplegenomes.RAST.CDS.6904 or Paraburkholderia_fungorum_MAG_07__testmultiplegenomes.RAST.CDS.5176 or Paraburkholderia_fungorum_MAG_07__testmultiplegenomes.RAST.CDS.8665).
- H+ [extracellular_0] + 4-Hydroxybenzoate [extracellular_0] <=> H+ [cytosol_0] + 4-Hydroxybenzoate [cytosol_0]. 4-Hydroxybenzoate transport via proton symport, encoded by Paraburkholderia_fungorum_MAG_07__testmultiplegenomes.RAST.CDS.5422 or Paraburkholderia_fungorum_MAG_07__testmultiplegenomes.RAST.CDS.1764 or Paraburkholderia_fungorum_MAG_07__testmultiplegenomes.RAST.CDS.5412 or Paraburkholderia_fungorum_MAG_07__testmultiplegenomes.RAST.CDS.7243 or Paraburkholderia_fungorum_MAG_07__testmultiplegenomes.RAST.CDS.5417 or Paraburkholderia_fungorum_MAG_07__testmultiplegenomes.RAST.CDS.3800 or Paraburkholderia_fungorum_MAG_07__testmultiplegenomes.RAST.CDS.5367.
- H2O [cytosol_0] + ATP [cytosol_0] + L-methionine R-oxide [extracellular_0] => ADP [cytosol_0] + Phosphate [cytosol_0] + H+ [cytosol_0] + L-methionine R-oxide [cytosol_0]. L-methionine R-oxide transport via ABC system, encoded by (Paraburkholderia_fungorum_MAG_07__testmultiplegenomes.RAST.CDS.5785 or Paraburkholderia_fungorum_MAG_07__testmultiplegenomes.RAST.CDS.1727 or Paraburkholderia_fungorum_MAG_07__testmultiplegenomes.RAST.CDS.9100 or Paraburkholderia_fungorum_MAG_07__testmultiplegenomes.RAST.CDS.1085 or Paraburkholderia_fungorum_MAG_07__testmultiplegenomes.RAST.CDS.9322) and (Paraburkholderia_fungorum_MAG_07__testmultiplegenomes.RAST.CDS.9321 or Paraburkholderia_fungorum_MAG_07__testmultiplegenomes.RAST.CDS.9103).
- H2O [cytosol_0] + ATP [cytosol_0] + Pb [cytosol_0] => ADP [cytosol_0] + Phosphate [cytosol_0] + H+ [cytosol_0] + Pb [extracellular_0]. Lead (Pb+2) ABC transporter, encoded by Paraburkholderia_fungorum_MAG_07__testmultiplegenomes.RAST.CDS.5295 or Paraburkholderia_fungorum_MAG_07__testmultiplegenomes.RAST.CDS.7652 or Paraburkholderia_fungorum_MAG_07__testmultiplegenomes.RAST.CDS.3999 or Paraburkholderia_fungorum_MAG_07__testmultiplegenomes.RAST.CDS.4782 or Paraburkholderia_fungorum_MAG_07__testmultiplegenomes.RAST.CDS.9419 or Paraburkholderia_fungorum_MAG_07__testmultiplegenomes.RAST.CDS.7647 or Paraburkholderia_fungorum_MAG_07__testmultiplegenomes.RAST.CDS.453 or Paraburkholderia_fungorum_MAG_07__testmultiplegenomes.RAST.CDS.4781 or Paraburkholderia_fungorum_MAG_07__testmultiplegenomes.RAST.CDS.7817.
- H2O [cytosol_0] + ATP [cytosol_0] + Xylose [extracellular_0] => ADP [cytosol_0] + Phosphate [cytosol_0] + H+ [cytosol_0] + Xylose [cytosol_0]. D xylose transport via ABC system, encoded by (Paraburkholderia_fungorum_MAG_07__testmultiplegenomes.RAST.CDS.3332 or Paraburkholderia_fungorum_MAG_07__testmultiplegenomes.RAST.CDS.2436) or (Paraburkholderia_fungorum_MAG_07__testmultiplegenomes.RAST.CDS.3333 or Paraburkholderia_fungorum_MAG_07__testmultiplegenomes.RAST.CDS.2437) or (Paraburkholderia_fungorum_MAG_07__testmultiplegenomes.RAST.CDS.3334 or Paraburkholderia_fungorum_MAG_07__testmultiplegenomes.RAST.CDS.2438).
- PPi [cytosol_0] + H+ [cytosol_0] => PPi [extracellular_0] + H+ [extracellular_0]. phosphate ABC transporter permease protein, encoded by Paraburkholderia_fungorum_MAG_07__testmultiplegenomes.RAST.CDS.5095 or Paraburkholderia_fungorum_MAG_07__testmultiplegenomes.RAST.CDS.8076.
- H2O [cytosol_0] + ATP [cytosol_0] + Cd2+ [cytosol_0] => ADP [cytosol_0] + Phosphate [cytosol_0] + H+ [cytosol_0] + Cd2+ [extracellular_0]. Cadmium translocating P type ATPase (EC 3.6.3.3, 3.6.3.46, 3.A.3.-.-), encoded by Paraburkholderia_fungorum_MAG_07__testmultiplegenomes.RAST.CDS.4782 or Paraburkholderia_fungorum_MAG_07__testmultiplegenomes.RAST.CDS.5295 or Paraburkholderia_fungorum_MAG_07__testmultiplegenomes.RAST.CDS.3999 or Paraburkholderia_fungorum_MAG_07__testmultiplegenomes.RAST.CDS.7652 or Paraburkholderia_fungorum_MAG_07__testmultiplegenomes.RAST.CDS.9419 or Paraburkholderia_fungorum_MAG_07__testmultiplegenomes.RAST.CDS.453 or Paraburkholderia_fungorum_MAG_07__testmultiplegenomes.RAST.CDS.7647 or Paraburkholderia_fungorum_MAG_07__testmultiplegenomes.RAST.CDS.7817 or Paraburkholderia_fungorum_MAG_07__testmultiplegenomes.RAST.CDS.4781.
- H+ [extracellular_0] + K+ [extracellular_0] + Cd2+ [cytosol_0] <=> H+ [cytosol_0] + K+ [cytosol_0] + Cd2+ [extracellular_0]. cadminum transport out via antiport, encoded by Paraburkholderia_fungorum_MAG_07__testmultiplegenomes.RAST.CDS.7699 or Paraburkholderia_fungorum_MAG_07__testmultiplegenomes.RAST.CDS.6576 or Paraburkholderia_fungorum_MAG_07__testmultiplegenomes.RAST.CDS.2988 or Paraburkholderia_fungorum_MAG_07__testmultiplegenomes.RAST.CDS.3150 or Paraburkholderia_fungorum_MAG_07__testmultiplegenomes.RAST.CDS.2291 or Paraburkholderia_fungorum_MAG_07__testmultiplegenomes.RAST.CDS.7698 or Paraburkholderia_fungorum_MAG_07__testmultiplegenomes.RAST.CDS.7323 or Paraburkholderia_fungorum_MAG_07__testmultiplegenomes.RAST.CDS.6816 or Paraburkholderia_fungorum_MAG_07__testmultiplegenomes.RAST.CDS.9286.
- H2O [cytosol_0] + ATP [cytosol_0] + Cbl [extracellular_0] => ADP [cytosol_0] + Phosphate [cytosol_0] + H+ [cytosol_0] + Cbl [cytosol_0]. Cob(1)alamin transport via ABC system (periplasm) (EC 3.6.3.33), encoded by (Paraburkholderia_fungorum_MAG_07__testmultiplegenomes.RAST.CDS.8900 and Paraburkholderia_fungorum_MAG_07__testmultiplegenomes.RAST.CDS.3475) or Paraburkholderia_fungorum_MAG_07__testmultiplegenomes.RAST.CDS.8894.
- H2O [cytosol_0] + ATP [cytosol_0] + Glycerol-3-phosphate [extracellular_0] => ADP [cytosol_0] + Phosphate [cytosol_0] + H+ [cytosol_0] + Glycerol-3-phosphate [cytosol_0]. ATP phosphohydrolase glycerol 3 phosphate importing (EC 3.6.3.20, 7.6.2.j), encoded by (Paraburkholderia_fungorum_MAG_07__testmultiplegenomes.RAST.CDS.7894 or Paraburkholderia_fungorum_MAG_07__testmultiplegenomes.RAST.CDS.6180) or Paraburkholderia_fungorum_MAG_07__testmultiplegenomes.RAST.CDS.6183 or (Paraburkholderia_fungorum_MAG_07__testmultiplegenomes.RAST.CDS.6181 or Paraburkholderia_fungorum_MAG_07__testmultiplegenomes.RAST.CDS.3148) or (Paraburkholderia_fungorum_MAG_07__testmultiplegenomes.RAST.CDS.9157 or Paraburkholderia_fungorum_MAG_07__testmultiplegenomes.RAST.CDS.6182).
- H2O [cytosol_0] + ATP [cytosol_0] + Urea [extracellular_0] => ADP [cytosol_0] + Phosphate [cytosol_0] + H+ [cytosol_0] + Urea [cytosol_0]. Urea-ABC transport, encoded by (Paraburkholderia_fungorum_MAG_07__testmultiplegenomes.RAST.CDS.2618 or Paraburkholderia_fungorum_MAG_07__testmultiplegenomes.RAST.CDS.4029 or Paraburkholderia_fungorum_MAG_07__testmultiplegenomes.RAST.CDS.4119 or Paraburkholderia_fungorum_MAG_07__testmultiplegenomes.RAST.CDS.4722 or Paraburkholderia_fungorum_MAG_07__testmultiplegenomes.RAST.CDS.5596 or Paraburkholderia_fungorum_MAG_07__testmultiplegenomes.RAST.CDS.8721) or (Paraburkholderia_fungorum_MAG_07__testmultiplegenomes.RAST.CDS.8719 or Paraburkholderia_fungorum_MAG_07__testmultiplegenomes.RAST.CDS.5594 or Paraburkholderia_fungorum_MAG_07__testmultiplegenomes.RAST.CDS.4027 or Paraburkholderia_fungorum_MAG_07__testmultiplegenomes.RAST.CDS.2616) or (Paraburkholderia_fungorum_MAG_07__testmultiplegenomes.RAST.CDS.4723 or Paraburkholderia_fungorum_MAG_07__testmultiplegenomes.RAST.CDS.4120 or Paraburkholderia_fungorum_MAG_07__testmultiplegenomes.RAST.CDS.5597 or Paraburkholderia_fungorum_MAG_07__testmultiplegenomes.RAST.CDS.2619 or Paraburkholderia_fungorum_MAG_07__testmultiplegenomes.RAST.CDS.8722) or (Paraburkholderia_fungorum_MAG_07__testmultiplegenomes.RAST.CDS.5598 or Paraburkholderia_fungorum_MAG_07__testmultiplegenomes.RAST.CDS.8723 or Paraburkholderia_fungorum_MAG_07__testmultiplegenomes.RAST.CDS.7497) or (Paraburkholderia_fungorum_MAG_07__testmultiplegenomes.RAST.CDS.4721 or Paraburkholderia_fungorum_MAG_07__testmultiplegenomes.RAST.CDS.4028 or Paraburkholderia_fungorum_MAG_07__testmultiplegenomes.RAST.CDS.5595 or Paraburkholderia_fungorum_MAG_07__testmultiplegenomes.RAST.CDS.2617 or Paraburkholderia_fungorum_MAG_07__testmultiplegenomes.RAST.CDS.8720 or Paraburkholderia_fungorum_MAG_07__testmultiplegenomes.RAST.CDS.4118).
- Ca2+ [cytosol_0] + H+ [extracellular_0] <=> Ca2+ [extracellular_0] + H+ [cytosol_0]. calcium transport in/out via proton antiporter (EC 2.A.19.-.-), encoded by Paraburkholderia_fungorum_MAG_07__testmultiplegenomes.RAST.CDS.8800.
- H2O [cytosol_0] + ATP [cytosol_0] + L-Leucine [extracellular_0] => ADP [cytosol_0] + Phosphate [cytosol_0] + H+ [cytosol_0] + L-Leucine [cytosol_0]. nonpolar amino acid transporting ATPase (EC 3.6.3.22), encoded by (Paraburkholderia_fungorum_MAG_07__testmultiplegenomes.RAST.CDS.3745 or Paraburkholderia_fungorum_MAG_07__testmultiplegenomes.RAST.CDS.7057) or (Paraburkholderia_fungorum_MAG_07__testmultiplegenomes.RAST.CDS.8689 or Paraburkholderia_fungorum_MAG_07__testmultiplegenomes.RAST.CDS.7058) or (Paraburkholderia_fungorum_MAG_07__testmultiplegenomes.RAST.CDS.2458 or Paraburkholderia_fungorum_MAG_07__testmultiplegenomes.RAST.CDS.8687) or (Paraburkholderia_fungorum_MAG_07__testmultiplegenomes.RAST.CDS.2761 or Paraburkholderia_fungorum_MAG_07__testmultiplegenomes.RAST.CDS.2513 or Paraburkholderia_fungorum_MAG_07__testmultiplegenomes.RAST.CDS.5115) or (Paraburkholderia_fungorum_MAG_07__testmultiplegenomes.RAST.CDS.5114 or Paraburkholderia_fungorum_MAG_07__testmultiplegenomes.RAST.CDS.2760 or Paraburkholderia_fungorum_MAG_07__testmultiplegenomes.RAST.CDS.2514) or (Paraburkholderia_fungorum_MAG_07__testmultiplegenomes.RAST.CDS.7056 or Paraburkholderia_fungorum_MAG_07__testmultiplegenomes.RAST.CDS.3746) or (Paraburkholderia_fungorum_MAG_07__testmultiplegenomes.RAST.CDS.3744 or Paraburkholderia_fungorum_MAG_07__testmultiplegenomes.RAST.CDS.4724 or Paraburkholderia_fungorum_MAG_07__testmultiplegenomes.RAST.CDS.4121 or Paraburkholderia_fungorum_MAG_07__testmultiplegenomes.RAST.CDS.8690 or Paraburkholderia_fungorum_MAG_07__testmultiplegenomes.RAST.CDS.7059).
- L-Leucine [extracellular_0] + H+ [extracellular_0] <=> H+ [cytosol_0] + L-Leucine [cytosol_0]. Branched chain amino acid:H+ symporter (Leucine), encoded by unknown gene.
- H2O [cytosol_0] + ATP [cytosol_0] + Cys-Gly [extracellular_0] => ADP [cytosol_0] + Phosphate [cytosol_0] + H+ [cytosol_0] + Cys-Gly [cytosol_0]. oligopeptide transporting ATPase (EC 3.6.3.23, 3.A.1.5.-), encoded by Paraburkholderia_fungorum_MAG_07__testmultiplegenomes.RAST.CDS.2899 or Paraburkholderia_fungorum_MAG_07__testmultiplegenomes.RAST.CDS.2901 or (Paraburkholderia_fungorum_MAG_07__testmultiplegenomes.RAST.CDS.2897 or Paraburkholderia_fungorum_MAG_07__testmultiplegenomes.RAST.CDS.2896) or (Paraburkholderia_fungorum_MAG_07__testmultiplegenomes.RAST.CDS.2898 or Paraburkholderia_fungorum_MAG_07__testmultiplegenomes.RAST.CDS.1730) or (Paraburkholderia_fungorum_MAG_07__testmultiplegenomes.RAST.CDS.1728 or Paraburkholderia_fungorum_MAG_07__testmultiplegenomes.RAST.CDS.2900).